Cellular respiration > oxidative phosphorylation > NADH dehydrogenase complex > module N (electron input) > component NQO1
Daucus carota, MapMan bin assignment (PLAZA 5.0)

Identifier: 2.4.1.1.1
Parent bin: Cellular respiration > oxidative phosphorylation > NADH dehydrogenase complex > module N (electron input)

Genes assigned to this bin (2):
- DCAR_007011
- DCAR_031187
